L-tryptophan biosynthesis in Tenacibaculum maritimum NCIMB 2154

Class: Amino-acid biosynthesis. Proteins placed by automatic annotation (unreviewed entries).

Sub-pathway: L-tryptophan from chorismate
Step 2 of 5: anthranilate phosphoribosyltransferase (EC 2.4.2.18). Genes: trpD (MARIT_2514, A0A2H1ED53)
  N-(5-phospho-beta-D-ribosyl)anthranilate + diphosphate = 5-phospho-alpha-D-ribose 1-diphosphate + anthranilate [RHEA:11768]
Step 3 of 5: phosphoribosylanthranilate isomerase (EC 5.3.1.24). Genes: trpF (MARIT_2512, A0A2H1ECA1)
  N-(5-phospho-beta-D-ribosyl)anthranilate = 1-(2-carboxyphenylamino)-1-deoxy-D-ribulose 5-phosphate [RHEA:21540]
Step 4 of 5: indole-3-glycerol-phosphate synthase (EC 4.1.1.48). Genes: trpC (MARIT_2513, A0A2H1EBV1)
  1-(2-carboxyphenylamino)-1-deoxy-D-ribulose 5-phosphate + H(+) = (1S,2R)-1-C-(indol-3-yl)glycerol 3-phosphate + CO2 + H2O [RHEA:23476]
Step 5 of 5: tryptophan synthase (EC 4.2.1.20). Genes: trpB (MARIT_2511, A0A2H1EBZ3), trpA (MARIT_2510, A0A2H1EC96)
  (1S,2R)-1-C-(indol-3-yl)glycerol 3-phosphate + L-serine = D-glyceraldehyde 3-phosphate + L-tryptophan + H2O [RHEA:10532]
